KDO(2)-lipid A biosynthesis in Caballeronia glebae

Class: Glycolipid biosynthesis. Proteins placed by automatic annotation (unreviewed entries).

Other members. Genes: acpP (AWB82_01203, A0A157ZSX1)
